A KEGG organism pathway
Organism: Cupriavidus malaysiensis (Prokaryotes > Bacteria > Betaproteobacteria > Cupriavidus)
The steps and any description are KEGG's general ones. This genome's genes are matched to them by orthology.
Only part of this genome's gene assignments is listed here.

[Interactions and regulation (reference wiring, genes placed by orthology)]
  Magnesium sulfate is linked to BKK80_11565 [evgS]/BKK80_15325 [evgS] (relation type not given).
  BKK80_11565 [evgS]/BKK80_15325 [evgS] activates BKK80_04390 [evgA]/BKK80_11570 [evgA]/BKK80_20695 [evgA] by phosphorylation.
  Nicotinate is linked to BKK80_11565 [evgS]/BKK80_15325 [evgS] (relation type not given).
  BKK80_11585 [fimA]/BKK80_11600 [fimA]/BKK80_13075 [fimA] is linked to Heparin (relation type not given).

[Genes]
  BKK80_11585: fimbrial protein [K07345]
  BKK80_11600: fimbrial protein [K07345]
  BKK80_13075: hypothetical protein [K07345]
  BKK80_11590: usher CupC3 [K07347]
  BKK80_13085: hypothetical protein [K07347]
  BKK80_11565: hypothetical protein [K07679; EC 2.7.13.3]
  BKK80_15325: hypothetical protein [K07679; EC 2.7.13.3]
  BKK80_04390: hypothetical protein [K07690]
  BKK80_11570: DNA-binding response regulator [K07690]
  BKK80_20695: DNA-binding response regulator [K07690]
  BKK80_10950: RND transporter [K12340]
  BKK80_16895: channel protein TolC [K12340]
  BKK80_34430: type I secretion protein TolC [K12340]

The pathway described above: Pertussis - Cupriavidus malaysiensis
KEGG pathway cup05133
Class: Human Diseases > Infectious disease: bacterial
